DTTP biosynthesis in Metabacillus harenarius

Class: Pyrimidine metabolism. Proteins placed by automatic annotation (unreviewed entries).

Member: thymidylate synthase (EC 2.1.1.45). Genes: thyA (A9C19_08005, A0A1L3MQU0)
  dUMP + (6R)-5,10-methylene-5,6,7,8-tetrahydrofolate = 7,8-dihydrofolate + dTMP [RHEA:12104]
